N-acetylneuraminate degradation in Gopherus evgoodei

Class: Amino-sugar metabolism. Proteins placed by automatic annotation (unreviewed entries).

Sub-pathway: D-fructose 6-phosphate from N-acetylneuraminate
Step 4 of 5: N-acetylglucosamine-6-phosphate deacetylase (EC 3.5.1.25). Genes: AMDHD2 (A0A8C4YQK7)
  N-acetyl-D-glucosamine 6-phosphate + H2O = D-glucosamine 6-phosphate + acetate [RHEA:22936]
